Spermidine biosynthesis in Micromonospora nigra

Class: Amine and polyamine biosynthesis. Proteins placed by automatic annotation (unreviewed entries).

Sub-pathway: spermidine from putrescine
Step 1 of 1: spermidine synthase (EC 2.5.1.16). Genes: speE (GA0070616_2723, A0A1C6S226)
  S-adenosyl 3-(methylsulfanyl)propylamine + putrescine = S-methyl-5'-thioadenosine + spermidine + H(+) [RHEA:12721]
